Adenosylcobalamin biosynthesis in Nonomuraea diastatica

Class: Cofactor biosynthesis. Proteins placed by automatic annotation (unreviewed entries).

Sub-pathway: adenosylcobalamin from cob(II)yrinate a,c-diamide
Step 2 of 7: corrinoid adenosyltransferase (EC 2.5.1.17). Genes: E1294_18565 (A0A4R4WRG8)
  2 cob(II)alamin + reduced [electron-transfer flavoprotein] + 2 ATP = 2 adenosylcob(III)alamin + 2 triphosphate + oxidized [electron-transfer flavoprotein] + 3 H(+) [RHEA:28671]
  2 cob(II)yrinate a,c diamide + reduced [electron-transfer flavoprotein] + 2 ATP = 2 adenosylcob(III)yrinate a,c-diamide + 2 triphosphate + oxidized [electron-transfer flavoprotein] + 3 H(+) [RHEA:11528]
Step 5 of 7: adenosylcobinamide-phosphate guanylyltransferase (EC 2.7.7.62); adenosylcobinamide kinase (EC 2.7.1.156). Genes: E1294_49275 (A0A4R4VK51)
  adenosylcob(III)inamide phosphate + GTP + H(+) = adenosylcob(III)inamide-GDP + diphosphate [RHEA:22712]
  adenosylcob(III)inamide + ATP = adenosylcob(III)inamide phosphate + ADP + H(+) [RHEA:15769]
  adenosylcob(III)inamide + GTP = adenosylcob(III)inamide phosphate + GDP + H(+) [RHEA:15765]
Step 7 of 7: adenosylcobinamide-GDP ribazoletransferase (EC 2.7.8.26). Genes: cobS (E1294_49265, A0A4R4VZE7)
  alpha-ribazole 5'-phosphate + adenosylcob(III)inamide-GDP = adenosylcob(III)alamin 5'-phosphate + GMP + H(+) [RHEA:23560]
  alpha-ribazole + adenosylcob(III)inamide-GDP = adenosylcob(III)alamin + GMP + H(+) [RHEA:16049]

Not placed at a step:
Other members. Genes: cobQ (E1294_09745, A0A4R4WZ26), E1294_09615 (A0A4R4WZ40), cobD (E1294_06065, A0A4R4X262)
